A KEGG organism pathway
Organism: Papilio machaon (common yellow swallowtail) (Eukaryotes > Animals > Insects > Lepidoptera)
The steps and any description are KEGG's general ones. This genome's genes are matched to them by orthology.

## Interactions and regulation (reference wiring, genes placed by orthology)
- dpp activates tkv/sax/106716190 [BMPR1B].
- tkv/sax/106716190 [BMPR1B] activates Mad by phosphorylation.
- tkv/sax/106716190 [BMPR1B] binds 106715185 [BMPR2] and fra.
- Actbeta activates tkv/sax/106716190 [BMPR1B].
- 106712657 [GREM] inhibits dpp/gbb.
- dpp/gbb activates 106715185 [BMPR2].
- sog inhibits dpp/gbb.
- Mad activates Med.
- 106719841 [BAMBI] inhibits tkv/sax/106716190 [BMPR1B].
- The complex of Med + Mad induces expression of emc.
- rl inhibits Mad and Smox.
- Smox activates Med.
- 106719348 [TMEM53]/106719350 [TMEM53] inhibits Mad.
- 106720163 [LEMD3] inhibits Mad and Smox.
- 106719841 [BAMBI] inhibits babo.
- babo activates Smox by phosphorylation.
- Dad inhibits Smox and Mad.
- Dad binds Smurf.
- Smurf inhibits babo.
- The complex of Med + Smox activates the complex of Dp + 106718554 [E2F4_5] + 106713640 [RBL1].
- The complex of Dp + 106718554 [E2F4_5] + 106713640 [RBL1] represses expression of Myc.
- The complex of 106708696 [SKP1] + Cul1 + Roc1a inhibits Smox.
- Snoo binds the complex of HDAC1/106707387 [HDAC1_2] + Sin3A.
- The complex of Snoo + HDAC1/106707387 [HDAC1_2] + Sin3A inhibits Med.
- Achi/106712798 [TGIF1] inhibits Smox.
- 106711151 [FST] inhibits Actbeta.
- Actbeta activates put.
- 106719841 [BAMBI] inhibits sax.
- sax activates Smox by phosphorylation.
- Rho1 activates rock1.
- mts/Pp2A-29B activates S6k by dephosphorylation.

## Genes
- sog (106717935): dorsal-ventral patterning protein Sog [K04657]
- 106712657: gremlin-2-like [K23318]
- 106711151: follistatin-A [K04661]
- dpp (106715051): protein decapentaplegic [K04662]
- Actbeta (106711986): inhibin beta chain [K22687]
- gbb (106710717): protein 60A [K16621]
- 106716792: thrombospondin type-1 domain-containing protein 4-like isoform X1 [K23377]
- 106716815: papilin-like [K23377]
- tkv (106713244): bone morphogenetic protein receptor type-1B isoform X1 [K13578; EC 2.7.11.30]
- 106716190: bone morphogenetic protein receptor type-1B-like [K13578; EC 2.7.11.30]
- sax (106716426): activin receptor type-1 [K04675; EC 2.7.11.30]
- 106715185: uncharacterized protein LOC106715185 [K04671; EC 2.7.11.30]
- fra (106715555): neogenin-like [K06766]
- babo (106717233): activin receptor type-1C isoform X1 [K04674; EC 2.7.11.30]
- put (106712937): activin receptor type-2A [K13596; EC 2.7.11.30]
- 106719841: BMP and activin membrane-bound inhibitor homolog [K10162]
- Mad (106719440): protein mothers against dpp [K04676]
- Smox (106709465): mothers against decapentaplegic homolog 3 [K23605]
- Med (106721123): mothers against decapentaplegic homolog 4 isoform X1 [K04501]
- Dad (106720115): mothers against decapentaplegic homolog 6 [K04677]
- Smurf (106717545): E3 ubiquitin-protein ligase SMURF1 [K04678; EC 2.3.2.26]
- Roc1a (106708735): RING-box protein 1A [K03868; EC 2.3.2.32]
- Cul1 (106715294): cullin-1 [K03347]
- 106708696: S-phase kinase-associated protein 1 [K03094]
- rl (106720637): LOW QUALITY PROTEIN: mitogen-activated protein kinase 1 [K04371; EC 2.7.11.24]
- 106719348: uncharacterized protein LOC106719348 [K28359]
- 106719350: uncharacterized protein LOC106719350 [K28359]
- 106720163: uncharacterized protein LOC106720163 [K19410]
- Rho1 (106716548): ras-like GTP-binding protein Rho1 isoform X1 [K04513]
- rock1 (106713828): rho-associated protein kinase 2 isoform X1 [K04514; EC 2.7.11.39]
- Pp2A-29B (106717356): serine/threonine-protein phosphatase PP2A 65 kDa regulatory subunit [K03456]
- mts (106710258): serine/threonine-protein phosphatase 2A catalytic subunit beta isoform [K04382; EC 3.1.3.16]
- S6k (106710712): ribosomal protein S6 kinase beta-1 [K04688; EC 2.7.11.1]
- emc (106713827): protein extra-macrochaetae [K17696]
- 106713640: retinoblastoma-like protein 1 [K04681]
- 106718554: transcription factor E2F4-like [K04682]
- Dp (106710715): transcription factor Dp-1 isoform X1 [K04683]
- 106715652: histone acetyltransferase p300-like [K04498; EC 2.3.1.48]
- Snoo (106715631): ski oncogene [K26503]
- Sin3A (106715569): paired amphipathic helix protein Sin3a [K11644]
- 106707387: histone deacetylase Rpd3 [K06067; EC 3.5.1.98]
- HDAC1 (106711646): histone deacetylase Rpd3 [K06067; EC 3.5.1.98]
- 106712798: homeobox protein PKNOX2-like [K19383]
- Achi (106715719): iroquois-class homeodomain protein irx-5-like [K19383]
- Myc (106718960): myc proto-oncogene protein [K04377]

The pathway described above: TGF-beta signaling pathway - Papilio machaon (common yellow swallowtail)
KEGG pathway pmac04350
Class: Environmental Information Processing > Signal transduction

The transforming growth factor-beta (TGF-beta) family members, which include TGF-betas, activins and bone morphogenetic proteins (BMPs), are structurally related secreted cytokines found in species ranging from worms and insects to mammals. A wide spectrum of cellular functions such as proliferation, apoptosis, differentiation and migration are regulated by TGF-beta family members. TGF-beta family member binds to the Type II receptor and recruits Type I, whereby Type II receptor phosphorylates and activates Type I. The Type I receptor, in turn, phosphorylates receptor-activated Smads ( R-Smads: Smad1, Smad2, Smad3, Smad5, and Smad8). Once phosphorylated, R-Smads associate with the co-mediator Smad, Smad4, and the heteromeric complex then translocates into the nucleus. In the nucleus, Smad complexes activate specific genes through cooperative interactions with other DNA-binding and coactivator (or co-repressor) proteins.
